Glutamine biosynthesis in Wenzhouxiangella marina KCTC 42284

Genome GCF_001187785.1 (Gammaproteobacteria); 6 of 6 orthologous groups present.

- GdhA, Glutamate dehydrogenase (COG0334; EC 1.4.1.2;EC 1.4.1.4): WM2015_RS06175 (WP_049725235.1, 367 aa), WM2015_RS08770 (WP_049725681.1, 429 aa)
  L-glutamate + NAD(+) + H2O = 2-oxoglutarate + NH4(+) + NADH + H(+); L-glutamate + NADP(+) + H2O = 2-oxoglutarate + NH4(+) + NADPH + H(+)
- GlnA, Glutamine synthetase (COG0174; EC 6.3.1.2): WM2015_RS13985 (WP_049726635.1, 469 aa)
  L-glutamate + NH4(+) + ATP = L-glutamine + ADP + phosphate + H(+)
- GltB1, Glutamate synthase domain 1 (COG0067; EC 1.4.1.13): WM2015_RS05185 (WP_049725048.1, 1494 aa)
  2 L-glutamate + NADP(+) = L-glutamine + 2-oxoglutarate + NADPH + H(+)
- GltB2, Glutamate synthase domain 2 (COG0069; EC 1.4.1.13): WM2015_RS02045 (WP_049724472.1, 507 aa), WM2015_RS05185 (WP_049725048.1, 1494 aa)
  2 L-glutamate + NADP(+) = L-glutamine + 2-oxoglutarate + NADPH + H(+)
- GltB3, Glutamate synthase domain 3 (COG0070; EC 1.4.1.13): WM2015_RS05185 (WP_049725048.1, 1494 aa)
  2 L-glutamate + NADP(+) = L-glutamine + 2-oxoglutarate + NADPH + H(+)
- GltD, NADPH-dependent glutamate synthase small chain (COG0493; EC 1.4.1.13): WM2015_RS05180 (WP_049725047.1, 472 aa), WM2015_RS10085 (WP_049725926.1, 684 aa)
  2 L-glutamate + NADP(+) = L-glutamine + 2-oxoglutarate + NADPH + H(+)
